IMP biosynthesis via salvage pathway in Planococcus halocryophilus

Class: Purine metabolism. Proteins placed by automatic annotation (unreviewed entries).

Sub-pathway: IMP from hypoxanthine
Step 1 of 1: hypoxanthine phosphoribosyltransferase (EC 2.4.2.8). Genes: BBI08_12830 (A0A1C7DTA4)
  GMP + diphosphate = guanine + 5-phospho-alpha-D-ribose 1-diphosphate [RHEA:25424]
  IMP + diphosphate = hypoxanthine + 5-phospho-alpha-D-ribose 1-diphosphate [RHEA:17973]
